Protein modification > phosphorylation > TKL protein kinase superfamily > protein kinase (LysM)
Lupinus albus, MapMan bin assignment (PLAZA 5.0)

Identifier: 18.4.1.21
Parent bin: Protein modification > phosphorylation > TKL protein kinase superfamily

Genes assigned to this bin (14):
Lalb_Chr09g0322721, Lalb_Chr02g0152271, Lalb_Chr03g0037921, Lalb_Chr25g0280171, Lalb_Chr22g0351571, Lalb_Chr01g0013171, Lalb_Chr24g0394771, Lalb_Chr09g0322711, Lalb_Chr04g0249871, Lalb_Chr01g0013631, Lalb_Chr04g0263521, Lalb_Chr05g0227441, Lalb_Chr14g0363221, Lalb_Chr04g0249961
